5-phospho-alpha-D-ribose 1-diphosphate biosynthesis in Soehngenia longivitae

Class: Metabolic intermediate biosynthesis. Proteins placed by automatic annotation (unreviewed entries).

Sub-pathway: 5-phospho-alpha-D-ribose 1-diphosphate from D-ribose 5-phosphate (route I)
Step 1 of 1: ribose-phosphate diphosphokinase (EC 2.7.6.1). Genes: prs (E4100_07480, A0A4Z0D567)
  D-ribose 5-phosphate + ATP = 5-phospho-alpha-D-ribose 1-diphosphate + AMP + H(+) [RHEA:15609]
